EMBL GEMs Nocardiopsis trehalosi NBRC 14201: Oxidative Phosphorylation
Organism: Nocardiopsis trehalosi NBRC 14201
19 reactions and 32 genes.
The model file names no subsystems; reactions are grouped by the subsystem or pathway that their identifiers have in BiGG, VMH, KEGG or MetaCyc, so a group may be only a fragment of its pathway.

reaction | equation | compartment | EC | gene rule | PMID
CYTBD: Cytochrome oxidase bd (ubiquinol-8: 2 protons) | 2 H+ [cytosol] + 0.5 O2 [cytosol] + Ubiquinol-8 [cytosol] => H2O [cytosol] + Ubiquinone-8 [cytosol] + 2 H+ [extracellular space] | several | - | WP_067963314.1 and WP_067965791.1 and WP_067966975.1 and WP_067966978.1 | -
FDH2: Formate dehydrogenase (quinone-8: 2 protons) | Formate [cytosol] + 3 H+ [cytosol] + Ubiquinone-8 [cytosol] => CO2 [cytosol] + Ubiquinol-8 [cytosol] + 2 H+ [extracellular space] | several | 1.2.2.1 | WP_067974500.1 | -
GLCDpp: Glucose dehydrogenase (ubiquinone-8 as acceptor) (periplasm) | Ubiquinone-8 [cytosol] + D-Glucose [periplasm] + H2O [periplasm] => Ubiquinol-8 [cytosol] + D-Gluconate [periplasm] + H+ [periplasm] | several | - | WP_067966897.1 | -
L_LACD2: L-Lactate dehydrogenase (ubiquinone) | L-Lactate + Ubiquinone-8 => Pyruvate + Ubiquinol-8 | cytosol | 1.1.2.3 | WP_067971116.1 and WP_067971118.1 and WP_067971120.1 | -
POX: Pyruvate oxidase | H2O + Pyruvate + Ubiquinone-8 => Acetate + CO2 + Ubiquinol-8 | cytosol | - | WP_067975631.1 | -
NADH5: NADH dehydrogenase (ubiquinone-8 ) | H+ + NADH + Ubiquinone-8 => NAD+ + Ubiquinol-8 | cytosol | - | WP_067970698.1 | -
NADPHQR2: NADPH Quinone Reductase (Ubiquinone-8) | H+ + NADPH + Ubiquinone-8 => NADP+ + Ubiquinol-8 | cytosol | - | WP_067970253.1 | -
NO3R1: Nitrate reductase (Ubiquinol-8) | 2 H+ [cytosol] + Nitrate [cytosol] + Ubiquinol-8 [cytosol] => H2O [cytosol] + Nitrite [cytosol] + Ubiquinone-8 [cytosol] + 2 H+ [extracellular space] | several | - | WP_067965127.1 and WP_067965129.1 and WP_067965131.1 and WP_067965180.1 | -
NTRIR2x: Nitrite Reductase (NADH) | 5 H+ + 3 NADH + Nitrite => 2 H2O + 3 NAD+ + Ammonium | cytosol | 1.7.1.4 | WP_067968782.1 and WP_067971328.1 and WP_067971329.1 | -
QRr | H+ + NADPH + Ubiquinone => NADP+ + Ubiquinol | cytosol | - | WP_067964451.1 | -
TRDR: Thioredoxin reductase (NADPH) | H+ + NADPH + Oxidized thioredoxin => NADP+ + Reduced thioredoxin | cytosol | 1.8.1.9 | WP_067962391.1 or WP_067972954.1 or WP_067973960.1 or WP_067975176.1 | -
CYO1a | 2 H+ [cytosol] + 2 Ferricytochrome c [cytosol] + Ubiquinol [cytosol] => 2 H+ [extracellular space] + 2 Ferrocytochrome c C42H53FeN8O6S2 [cytosol] + Ubiquinone [cytosol] | several | - | WP_067971276.1 and WP_067971278.1 and WP_067971280.1 | -
CYO1b | 0.5 O2 + 2 Ferrocytochrome c C42H53FeN8O6S2 => H2O + 2 Ferricytochrome c | cytosol | - | WP_067969142.1 and WP_067969153.1 and WP_067973836.1 and WP_084469080.1 | -
DMSOR2e: Dimethyl sulfoxide reductase (Demethylmenaquinol 8) | 2-Demethylmenaquinol 8 [cytosol] + Dimethyl sulfoxide [extracellular space] => 2-Demethylmenaquinone 8 [cytosol] + Dimethyl sulfide [extracellular space] + H2O [extracellular space] | several | - | - | -
NADH9: NADH dehydrogenase (demethylmenaquinone-8 & 0 protons) | 2-Demethylmenaquinone 8 + H+ + NADH => 2-Demethylmenaquinol 8 + NAD+ | cytosol | - | WP_067970698.1 | -
L_LACD3: L-Lactate dehydrogenase (menaquinone) | L-Lactate + Menaquinone 8 => Menaquinol 8 + Pyruvate | cytosol | 1.1.2.3 | WP_067971116.1 and WP_067971118.1 and WP_067971120.1 | -
NO3R2: Nitrate reductase (Menaquinol-8) | 2 H+ [cytosol] + Menaquinol 8 [cytosol] + Nitrate [cytosol] => H2O [cytosol] + Menaquinone 8 [cytosol] + Nitrite [cytosol] + 2 H+ [extracellular space] | several | - | WP_067965127.1 and WP_067965129.1 and WP_067965131.1 and WP_067965180.1 | -
NADH10: NADH dehydrogenase (menaquinone-8 & 0 protons) | H+ + Menaquinone 8 + NADH => Menaquinol 8 + NAD+ | cytosol | - | WP_067970698.1 or WP_067975467.1 | -
NADPHQR3: NADPH Quinone Reductase (Menaquinone-8) | H+ + Menaquinone 8 + NADPH => Menaquinol 8 + NADP+ | cytosol | - | WP_067975467.1 | -